# Oxidative phosphorylation - Rahnella sikkimica
KEGG pathway rox00190
Organism: Rahnella sikkimica (Prokaryotes > Bacteria > Enterobacteria > Rahnella)
Genes are placed on KEGG's reference pathway by orthology. The organism may not use every step.
Class: Metabolism > Energy metabolism

Reactions
- Succinate + Quinone => Fumarate + Hydroquinone. Quinone + Succinate <=> Hydroquinone + Fumarate (R02164, EC 1.3.5.1). Catalysed by succinate dehydrogenase flavoprotein subunit: BV494_10860; succinate dehydrogenase iron-sulfur subunit: sdhB (BV494_10855); succinate dehydrogenase cytochrome b subunit: BV494_10870; succinate dehydrogenase membrane anchor subunit: BV494_10865; succinate dehydrogenase flavoprotein subunit: BV494_14680; succinate dehydrogenase iron-sulfur subunit: BV494_14685; succinate dehydrogenase subunit C: BV494_14690; succinate dehydrogenase subunit D: BV494_14695.
- Ubiquinone + NADH + H+ => Ubiquinol + NAD+. Ubiquinone + NADH + H+ + 4 H+ <=> Ubiquinol + NAD+ + 4 H+ (R11945, EC 7.1.1.2). Catalysed by NADH-quinone oxidoreductase subunit A: BV494_01615; NADH-quinone oxidoreductase subunit B: BV494_01620; NADH-quinone oxidoreductase subunit E: BV494_01630; NADH-quinone oxidoreductase subunit F: BV494_01635; NADH-quinone oxidoreductase subunit G: BV494_01640; NADH-quinone oxidoreductase subunit H: BV494_01645; NADH-quinone oxidoreductase subunit I: BV494_01650; NADH-quinone oxidoreductase subunit J: BV494_01655; NADH-quinone oxidoreductase subunit K: BV494_01660; NADH-quinone oxidoreductase subunit L: BV494_01665; NADH-quinone oxidoreductase subunit M: BV494_01670; NADH-quinone oxidoreductase subunit N: BV494_01675; NADH-quinone oxidoreductase subunit C/D: BV494_01625.

Other genes on the map
- BV494_09645: FAD-dependent oxidoreductase [K03885; EC 1.6.5.9]
- BV494_11910: protoheme IX farnesyltransferase [K02257; EC 2.5.1.141]
- BV494_11905: cytochrome o ubiquinol oxidase subunit IV [K02300]
- BV494_11900: cytochrome o ubiquinol oxidase subunit III [K02299]
- BV494_11895: cytochrome o ubiquinol oxidase subunit I [K02298; EC 7.1.1.3]
- BV494_11890: cytochrome o ubiquinol oxidase subunit II [K02297; EC 7.1.1.3]
- BV494_07490: cytochrome ubiquinol oxidase subunit I [K00425; EC 7.1.1.7]
- BV494_10830: cytochrome d terminal oxidase subunit 1 [K00425; EC 7.1.1.7]
- BV494_07495: cytochrome d ubiquinol oxidase subunit II [K00426; EC 7.1.1.7]
- BV494_10825: cytochrome d ubiquinol oxidase subunit II [K00426; EC 7.1.1.7]
- BV494_10820: cyd operon protein YbgT [K00424; EC 7.1.1.7]
- BV494_16790: F0F1 ATP synthase subunit alpha [K02111; EC 7.1.2.2, 7.2.2.1]
- BV494_16780: F0F1 ATP synthase subunit beta [K02112; EC 7.1.2.2, 7.2.2.1]
- BV494_16785: F0F1 ATP synthase subunit gamma [K02115]
- BV494_16795: F0F1 ATP synthase subunit delta [K02113]
- atpC (BV494_16775): F0F1 ATP synthase subunit epsilon [K02114]
- BV494_16810: F0F1 ATP synthase subunit A [K02108]
- BV494_16800: F0F1 ATP synthase subunit B [K02109]
- BV494_16805: ATP synthase subunit C [K02110]
- BV494_14460: inorganic pyrophosphatase [K01507; EC 3.6.1.1]
- BV494_11485: polyphosphate kinase 1 [K00937; EC 2.7.4.1]

Modules complete in this genome
- Fumarate reductase, prokaryotes (M00150)
- Cytochrome bd ubiquinol oxidase (M00153)
- NADH:quinone oxidoreductase, prokaryotes (M00144)
- Succinate dehydrogenase, prokaryotes (M00149)
- Cytochrome o ubiquinol oxidase (M00417)
- F-type ATPase, prokaryotes and chloroplasts (M00157)
